# Biotin metabolism - Chlamydia suis
KEGG pathway csui00780
Organism: Chlamydia suis (Prokaryotes > Bacteria > Chlamydiota > Chlamydia)
The steps and any description are KEGG's general ones. This genome's genes are matched to them by orthology.
Class: Metabolism > Metabolism of cofactors and vitamins

Pimeloyl-ACP biosynthesis, BioC-BioH pathway, malonyl-ACP => pimeloyl-ACP (module M00572, partly present):
Step 1: Malonyl-[acyl-carrier protein] => Malonyl-[acp] methyl ester. Reaction R09543. No gene is listed for this step.
Step 2: Malonyl-[acp] methyl ester => 3-Ketoglutaryl-[acp] methyl ester. Malonyl-[acp] methyl ester + Malonyl-[acyl-carrier protein] <=> 3-Ketoglutaryl-[acp] methyl ester + CO2 + Acyl-carrier protein (R10115, EC 2.3.1.179). Catalysed by 3-oxoacyl-[acyl-carrier-protein] synthase II: fabF (Chls_172).
Step 3: 3-Ketoglutaryl-[acp] methyl ester => 3-Hydroxyglutaryl-[acp] methyl ester. 3-Ketoglutaryl-[acp] methyl ester + NADPH + H+ <=> 3-Hydroxyglutaryl-[acp] methyl ester + NADP+ (R10116, EC 1.1.1.100). Catalysed by 3-oxoacyl-[acyl-carrier protein] reductase: fabG (Chls_552).
Step 4: 3-Hydroxyglutaryl-[acp] methyl ester => Enoylglutaryl-[acp] methyl ester. 3-Hydroxyglutaryl-[acp] methyl ester <=> Enoylglutaryl-[acp] methyl ester + H2O (R10117, EC 4.2.1.59). Catalysed by 3-hydroxyacyl-[acyl-carrier-protein] dehydratase: fabZ (Chls_879).
Step 5: Enoylglutaryl-[acp] methyl ester => Glutaryl-[acp] methyl ester. Enoylglutaryl-[acp] methyl ester + NADPH + H+ <=> Glutaryl-[acp] methyl ester + NADP+ (R10118, EC 1.3.1.10). Catalysed by enoyl-[acyl-carrier protein] reductase I: fabI (Chls_402).
Step 6: Glutaryl-[acp] methyl ester => 3-Ketopimeloyl-[acp] methyl ester. Glutaryl-[acp] methyl ester + Malonyl-[acyl-carrier protein] <=> 3-Ketopimeloyl-[acp] methyl ester + CO2 + Acyl-carrier protein (R10119, EC 2.3.1.179). Catalysed by 3-oxoacyl-[acyl-carrier-protein] synthase II: fabF.
Step 7: 3-Ketopimeloyl-[acp] methyl ester => 3-Hydroxypimeloyl-[acp] methyl ester. 3-Ketopimeloyl-[acp] methyl ester + NADPH + H+ <=> 3-Hydroxypimeloyl-[acp] methyl ester + NADP+ (R10120, EC 1.1.1.100). Catalysed by 3-oxoacyl-[acyl-carrier protein] reductase: fabG.
Step 8: 3-Hydroxypimeloyl-[acp] methyl ester => Enoylpimeloyl-[acp] methyl ester. 3-Hydroxypimeloyl-[acp] methyl ester <=> Enoylpimeloyl-[acp] methyl ester + H2O (R10121, EC 4.2.1.59). Catalysed by 3-hydroxyacyl-[acyl-carrier-protein] dehydratase: fabZ.
Step 9: Enoylpimeloyl-[acp] methyl ester => Pimeloyl-[acyl-carrier protein] methyl ester. Enoylpimeloyl-[acp] methyl ester + NADPH + H+ <=> Pimeloyl-[acyl-carrier protein] methyl ester + NADP+ (R10122, EC 1.3.1.10). Catalysed by enoyl-[acyl-carrier protein] reductase I: fabI.
Step 10: Pimeloyl-[acyl-carrier protein] methyl ester => Pimeloyl-[acyl-carrier protein]. Reaction R09725. No gene is listed for this step.

Further reactions:
- Pimeloyl-[acyl-carrier protein] => 8-Amino-7-oxononanoate. Pimeloyl-[acyl-carrier protein] + L-Alanine <=> 8-Amino-7-oxononanoate + Acyl-carrier protein + CO2 (R10124, EC 2.3.1.47). Catalysed by 8-amino-7-oxononanoate synthase: bioF (Chls_180).
- Pimeloyl-CoA => 8-Amino-7-oxononanoate. Pimeloyl-CoA + L-Alanine <=> 8-Amino-7-oxononanoate + CoA + CO2 (R03210, EC 2.3.1.47). Catalysed by 8-amino-7-oxononanoate synthase: bioF.
- Biotin => Biotinyl-5'-AMP. ATP + Biotin <=> Diphosphate + Biotinyl-5'-AMP (R01074, EC 6.3.4.15). Catalysed by BirA family transcriptional regulator, biotin operon repressor / biotin---[acetyl-CoA-carboxylase] ligase: birA (Chls_107).
- Biotinyl-5'-AMP => Holo-[carboxylase]. Biotinyl-5'-AMP + Apo-[carboxylase] <=> AMP + Holo-[carboxylase] (R05145, EC 6.3.4.15). Catalysed by BirA family transcriptional regulator, biotin operon repressor / biotin---[acetyl-CoA-carboxylase] ligase: birA.
